# Brucella intermedia ZL

Carbohydrate-active enzymes of this genome, by CAZy family (locus or protein name [GenBank protein]).
Taxonomy ID: 94625
Lineage: cellular organisms; Bacteria; Pseudomonadati; Pseudomonadota; Alphaproteobacteria; Hyphomicrobiales; Brucellaceae; Brucella/Ochrobactrum group; Brucella
Glycoside Hydrolases (GH) in 32 proteins; GlycosylTransferases (GT) in 47 proteins; Carbohydrate Esterases (CE) in 3 proteins; Carbohydrate-Binding Modules (CBM) in 2 proteins

GH2
  QA414_11465 [WGG58935.1]
GH3
  QA414_07010 (NagZ) [WGG58121.1]
GH19
  QA414_15695 [WGG61958.1]
GH23
  QA414_14465 [WGG61729.1]
  QA414_02430 [WGG59805.1]
  QA414_08480 [WGG58383.1]
  QA414_05385 [WGG60348.1]
  QA414_10995 [WGG58846.1]
  QA414_00295 [WGG59410.1]
  QA414_10565 [WGG58766.1]
  QA414_19115 [WGG60829.1]
GH24
  QA414_07370 [WGG58187.1]
GH25
  QA414_17865 [WGG62361.1]
  QA414_10600 [WGG58772.1]
GH26
  QA414_19470 [WGG60892.1]
  QA414_22135 [WGG61382.1]
GH102
  QA414_01405 [WGG59614.1]
GH103
  QA414_13375 [WGG59281.1]
  QA414_10605 [WGG58773.1]
  QA414_22830 [WGG61516.1]
  QA414_02180 [WGG59760.1]
GH104
  QA414_06390 [WGG60528.1]
GH108
  QA414_15260 [WGG61878.1]
  QA414_06905 [WGG58100.1]
GH140
  QA414_18365 [WGG62548.1]
GH148
  QA414_03595 [WGG60024.1]
  QA414_03665 [WGG60036.1]
GHnc
  QA414_23230 [WGG61593.1]
  QA414_09415 [WGG58556.1]
  QA414_22495 [WGG61451.1]
GT2
  QA414_22120 [WGG62584.1]
  QA414_18145 [WGG62413.1]
  QA414_18400 [WGG62462.1]
  QA414_18385 [WGG62459.1]
  QA414_19485 [WGG62558.1]
  QA414_10655 [WGG58783.1]
  QA414_07580 [WGG58222.1]
  QA414_03590 [WGG60023.1]
  QA414_19795 [WGG60951.1]
  QA414_23015 [WGG61552.1]
  QA414_03570 [WGG60019.1]
GT2+GT4
  QA414_18110 [WGG62406.1]
GT4
  QA414_18120 [WGG62408.1]
  QA414_18420 [WGG62466.1]
  QA414_18170 [WGG62418.1]
  QA414_18425 [WGG62467.1]
  QA414_18375 [WGG62457.1]
  QA414_18430 [WGG62468.1]
  QA414_18155 [WGG62415.1]
  QA414_08815 [WGG58449.1]
  QA414_03635 [WGG60641.1]
  QA414_10935 [WGG58836.1]
  QA414_03640 [WGG60031.1]
  QA414_04920 (fragment) [WGG60655.1]
  QA414_06080 [WGG60476.1]
  QA414_04940 [WGG60656.1]
GT4+GT4+GTnc
  QA414_04915 [WGG60267.1]
GT19
  QA414_09135 (LpxB) [WGG58505.1]
GT20
  QA414_04975 (OtsA) [WGG60276.1]
GT25
  QA414_04725 [WGG60236.1]
  QA414_03770 [WGG60056.1]
GT26
  QA414_23005 [WGG61550.1]
GT28
  QA414_10500 (MurG) [WGG58756.1]
GT30
  QA414_19940 (WaaA) [WGG60975.1]
GT51
  QA414_18085 (PbpC) [WGG62401.1]
  QA414_05175 [WGG60312.1]
  QA414_02705 [WGG60636.1]
  QA414_13115 (MtgA) [WGG59233.1]
  QA414_07500 [WGG58207.1]
GT84+GH189+GH94
  QA414_02665 [WGG59848.1]
GT119
  QA414_10505 (FtsW) [WGG58757.1]
GT121
  QA414_04730 [WGG60237.1]
GTnc
  QA414_18165 [WGG62417.1]
  QA414_03760 [WGG60054.1]
  QA414_04230 [WGG60144.1]
CE4
  QA414_03945 (PuuE) [WGG60090.1]
CE9
  QA414_11560 (NagA) [WGG58952.1]
CE11
  QA414_10465 (LpxC) [WGG58749.1]
CBM50
  QA414_04460 [WGG60188.1]
  QA414_07055 (DipM) [WGG58129.1]